Thiamine diphosphate biosynthesis in Pararcticibacter amylolyticus

Class: Cofactor biosynthesis. Proteins placed by automatic annotation (unreviewed entries).

Sub-pathway: 4-methyl-5-(2-phosphoethyl)-thiazole from 5-(2-hydroxyethyl)-4-methylthiazole
Step 1 of 1: hydroxyethylthiazole kinase (EC 2.7.1.50). Genes: thiM (DDR33_04660, A0A2U2PKI0)
  5-(2-hydroxyethyl)-4-methylthiazole + ATP = 4-methyl-5-(2-phosphooxyethyl)-thiazole + ADP + H(+) [RHEA:24212]

Sub-pathway: thiamine phosphate from 4-amino-2-methyl-5-diphosphomethylpyrimidine and 4-methyl-5-(2-phosphoethyl)-thiazole
Step 1 of 1: thiamine phosphate synthase (EC 2.5.1.3). Genes: thiE (DDR33_19990, A0A2U2PCB1), thiE (DDR33_04655, A0A2U2PJT4)
  4-methyl-5-(2-phosphooxyethyl)-thiazole + 4-amino-2-methyl-5-(diphosphooxymethyl)pyrimidine + H(+) = thiamine phosphate + diphosphate [RHEA:22328]
  2-(2-carboxy-4-methylthiazol-5-yl)ethyl phosphate + 4-amino-2-methyl-5-(diphosphooxymethyl)pyrimidine + 2 H(+) = thiamine phosphate + CO2 + diphosphate [RHEA:47848]
  2-[(2R,5Z)-2-carboxy-4-methylthiazol-5(2H)-ylidene]ethyl phosphate + 4-amino-2-methyl-5-(diphosphooxymethyl)pyrimidine + 2 H(+) = thiamine phosphate + CO2 + diphosphate [RHEA:47844]
Step 1 of 1: thiamine phosphate synthase (EC 2.5.1.3). Genes: thiE (DDR33_02335, A0A2U2PMU5)
  2-[(2R,5Z)-2-carboxy-4-methylthiazol-5(2H)-ylidene]ethyl phosphate + 4-amino-2-methyl-5-(diphosphooxymethyl)pyrimidine + 2 H(+) = thiamine phosphate + CO2 + diphosphate [RHEA:47844]
  4-methyl-5-(2-phosphooxyethyl)-thiazole + 4-amino-2-methyl-5-(diphosphooxymethyl)pyrimidine + H(+) = thiamine phosphate + diphosphate [RHEA:22328]
  2-(2-carboxy-4-methylthiazol-5-yl)ethyl phosphate + 4-amino-2-methyl-5-(diphosphooxymethyl)pyrimidine + 2 H(+) = thiamine phosphate + CO2 + diphosphate [RHEA:47848]

Sub-pathway: thiamine diphosphate from thiamine phosphate
Step 1 of 1: thiamine-phosphate kinase (EC 2.7.4.16). Genes: thiL (DDR33_01905, A0A2U2PMT6)
  thiamine phosphate + ATP = thiamine diphosphate + ADP [RHEA:15913]

Not placed at a step:
Member: phosphomethylpyrimidine synthase (EC 4.1.99.17). Genes: thiC (DDR33_20000, A0A2U2PC05)
  5-amino-1-(5-phospho-beta-D-ribosyl)imidazole + S-adenosyl-L-methionine = 4-amino-2-methyl-5-(phosphooxymethyl)pyrimidine + CO + 5'-deoxyadenosine + formate + L-methionine + 3 H(+) [RHEA:24840]
Member: thiazole synthase (EC 2.8.1.10). Genes: thiG (DDR33_19985, A0A2U2PC58)
  [ThiS sulfur-carrier protein]-C-terminal-Gly-aminoethanethioate + 2-iminoacetate + 1-deoxy-D-xylulose 5-phosphate = [ThiS sulfur-carrier protein]-C-terminal Gly-Gly + 2-[(2R,5Z)-2-carboxy-4-methylthiazol-5(2H)-ylidene]ethyl phosphate + 2 H2O + H(+) [RHEA:26297]
